# Quorum sensing - Burkholderia aenigmatica
KEGG pathway baen02024
Organism: Burkholderia aenigmatica (Prokaryotes > Bacteria > Betaproteobacteria > Burkholderia)
Genes are placed on KEGG's reference pathway by orthology. The organism may not use every step.
Class: Cellular Processes > Cellular community - prokaryotes

Interactions and regulation (reference wiring, genes placed by orthology)
  L3V59_26745 [qseC] activates L3V59_26740 [qseB] and kdpE/L3V59_33620 [kdpE]/L3V59_26840 [kdpE] by phosphorylation.
  L3V59_26740 [qseB] induces expression of flhD and flhC.
  L3V59_23795 [rhlI] is linked to L3V59_23785 [solR] via N-Octanoyl-L-homoserine lactone.
  L3V59_23785 [solR] induces expression of L3V59_23795 [rhlI].
  L3V59_23785 [solR] acts indirectly on L3V59_41275 [zmpA], L3V59_26060 [zmpB] and L3V59_30510 [bcl]/L3V59_30505 [bcl].
  L3V59_32455 [rpfF] is linked to pdeR via cis-2-Dodecenoic acid.
  pdeR acts indirectly on L3V59_41275 [zmpA], L3V59_26060 [zmpB] and L3V59_30510 [bcl]/L3V59_30505 [bcl].
  L3V59_40720 [crp]/L3V59_14655 [crp] induces expression of L3V59_14945 [zur].
  L3V59_23785 [solR] induces expression of L3V59_06390 [qsmR] and L3V59_38765 [toxJ]/L3V59_23860 [toxJ].
  L3V59_38765 [toxJ]/L3V59_23860 [toxJ] induces expression of ribA, ribD, L3V59_18960 [TC.BAT2]/L3V59_26005 [TC.BAT2] and L3V59_34945 [oprM] group (L3V59_34945 [oprM], L3V59_38415 [oprM], L3V59_08870 [oprM], L3V59_14985 [oprM], L3V59_23040 [oprM], L3V59_23135 [oprM], L3V59_36660 [oprM], L3V59_41495 [oprM]).
  L3V59_06390 [qsmR] induces expression of flhC and flhD.

Genes
  hfq (L3V59_10265): RNA chaperone Hfq [K03666]
  trpE (L3V59_02460): anthranilate synthase component I [K01657; EC 4.1.3.27]
  L3V59_02455: aminodeoxychorismate/anthranilate synthase component II [K01658; EC 4.1.3.27]
  L3V59_23795: GNAT family N-acetyltransferase [K13061; EC 2.3.1.184]
  L3V59_26265: alpha/beta hydrolase [K18100; EC 2.4.1.-]
  L3V59_26255: glycosyltransferase [K18101; EC 2.4.1.-]
  L3V59_26245: glycosyltransferase family 2 protein [K12990; EC 2.4.1.-]
  aroG (L3V59_03555): 3-deoxy-7-phosphoheptulonate synthase AroG [K01626; EC 2.5.1.54]
  L3V59_09965: 3-deoxy-7-phosphoheptulonate synthase [K01626; EC 2.5.1.54]
  L3V59_28800: 3-deoxy-7-phosphoheptulonate synthase [K01626; EC 2.5.1.54]
  L3V59_26745: ATP-binding protein [K07645; EC 2.7.13.3]
  L3V59_26740: response regulator [K07666]
  flhD (L3V59_38855): flagellar transcriptional regulator FlhD [K02403]
  flhD (L3V59_00865): flagellar transcriptional regulator FlhD [K02403]
  flhC (L3V59_38860): flagellar transcriptional regulator FlhC [K02402]
  flhC (L3V59_00870): flagellar transcriptional regulator FlhC [K02402]
  L3V59_33620: response regulator [K07667]
  kdpE (L3V59_13360): two-component system response regulator KdpE [K07667]
  L3V59_26840: response regulator [K07667]
  L3V59_43335: conjugal transfer protein [K20529]
  L3V59_43330: VirB4 family type IV secretion system protein [K20530; EC 7.4.2.8]
  L3V59_43325: type VI secretion protein [K20266]
  L3V59_43755: type IV secretion system protein [K20531]
  L3V59_43750: TrbG/VirB9 family P-type conjugative transfer protein [K20532]
  L3V59_43745: TrbI/VirB10 family protein [K20533]
  L3V59_34550: ABC transporter substrate-binding protein [K02055]
  L3V59_06560: ABC transporter substrate-binding protein [K02055]
  L3V59_08815: polyamine ABC transporter substrate-binding protein [K02055]
  L3V59_09265: extracellular solute-binding protein [K02055]
  L3V59_18850: ABC transporter substrate-binding protein [K02055]
  L3V59_22115: extracellular solute-binding protein [K02055]
  L3V59_28370: extracellular solute-binding protein [K02055]
  L3V59_34560: ABC transporter permease [K02053]
  L3V59_06550: ABC transporter permease subunit [K02053]
  L3V59_06555: ABC transporter permease [K02053]
  L3V59_09280: ABC transporter permease [K02053]
  L3V59_18860: ABC transporter permease [K02053]
  L3V59_28365: ABC transporter permease subunit [K02053]
  L3V59_28380: ABC transporter permease subunit [K02053]
  L3V59_34555: ABC transporter permease [K02054]
  L3V59_09275: sugar ABC transporter permease [K02054]
  L3V59_18855: ABC transporter permease [K02054]
  L3V59_34545: ABC transporter ATP-binding protein [K02052]
  L3V59_06545: ABC transporter ATP-binding protein [K02052]
  L3V59_09270: ABC transporter ATP-binding protein [K02052]
  L3V59_18845: ABC transporter ATP-binding protein [K02052]
  L3V59_28375: ABC transporter ATP-binding protein [K02052]
  L3V59_30475: branched-chain amino acid ABC transporter substrate-binding protein [K01999]
  L3V59_31875: branched-chain amino acid ABC transporter substrate-binding protein [K01999]
  L3V59_32735: ABC transporter substrate-binding protein [K01999]
  L3V59_35550: amino acid ABC transporter substrate-binding protein [K01999]
  L3V59_38350: branched-chain amino acid ABC transporter substrate-binding protein [K01999]
  L3V59_38700: branched-chain amino acid ABC transporter substrate-binding protein [K01999]
  L3V59_00475: ABC transporter substrate-binding protein [K01999]
  L3V59_00495: ABC transporter substrate-binding protein [K01999]
  L3V59_00610: branched-chain amino acid ABC transporter substrate-binding protein [K01999]
  L3V59_01015: branched-chain amino acid ABC transporter substrate-binding protein [K01999]
  L3V59_39205: ABC transporter substrate-binding protein [K01999]
  L3V59_40220: branched-chain amino acid ABC transporter substrate-binding protein [K01999]
  L3V59_06240: branched-chain amino acid ABC transporter substrate-binding protein [K01999]
  L3V59_13220: branched-chain amino acid ABC transporter substrate-binding protein [K01999]
  L3V59_14330: ABC transporter substrate-binding protein [K01999]
  L3V59_19085: branched-chain amino acid ABC transporter substrate-binding protein [K01999]
  L3V59_19560: transporter substrate-binding domain-containing protein [K01999]
  L3V59_20630: branched-chain amino acid ABC transporter substrate-binding protein [K01999]
  L3V59_25620: branched-chain amino acid ABC transporter substrate-binding protein [K01999]
  L3V59_27520: branched-chain amino acid ABC transporter substrate-binding protein [K01999]
  L3V59_32740: ABC transporter permease [K01997]
  L3V59_35545: branched-chain amino acid ABC transporter permease [K01997]
  L3V59_38345: branched-chain amino acid ABC transporter permease LivH [K01997]
  L3V59_00480: branched-chain amino acid ABC transporter permease [K01997]
  L3V59_00500: branched-chain amino acid ABC transporter permease [K01997]
  L3V59_39210: branched-chain amino acid ABC transporter permease [K01997]
  L3V59_07720: branched-chain amino acid ABC transporter permease [K01997]
  L3V59_14440: branched-chain amino acid ABC transporter permease [K01997]
  livH (L3V59_25615): high-affinity branched-chain amino acid ABC transporter permease LivH [K01997]
  L3V59_35540: branched-chain amino acid ABC transporter permease [K01998]
  livM (L3V59_38340): high-affinity branched-chain amino acid ABC transporter permease LivM [K01998]
  L3V59_00485: branched-chain amino acid ABC transporter permease [K01998]
  L3V59_00505: branched-chain amino acid ABC transporter ATP-binding protein/permease [K01995]
  L3V59_14435: ABC transporter ATP-binding protein [K01998]
  L3V59_25610: high-affinity branched-chain amino acid ABC transporter permease LivM [K01998]
  L3V59_07725: branched-chain amino acid ABC transporter permease [K01998]
  L3V59_32745: ABC transporter ATP-binding protein [K01995]
  L3V59_38335: ATP-binding cassette domain-containing protein [K01995]
  L3V59_00465: ABC transporter ATP-binding protein [K01995]
  L3V59_39220: ABC transporter ATP-binding protein [K01995]
  L3V59_07730: ABC transporter ATP-binding protein [K01995]
  L3V59_14430: ABC transporter ATP-binding protein [K01995]
  livG (L3V59_25605): high-affinity branched-chain amino acid ABC transporter ATP-binding protein LivG [K01995]
  L3V59_32750: ABC transporter ATP-binding protein [K01996]
  L3V59_38330: ABC transporter ATP-binding protein [K01996]
  L3V59_00470: ABC transporter ATP-binding protein [K01996]
  L3V59_00510: ABC transporter ATP-binding protein [K01996]
  L3V59_39225: ABC transporter ATP-binding protein [K01996]
  L3V59_14425: ABC transporter ATP-binding protein [K01996]
  L3V59_25600: ABC transporter ATP-binding protein [K01996]
  L3V59_23785: autoinducer binding domain-containing protein [K19666]
  L3V59_32455: crotonase/enoyl-CoA hydratase family protein [K13816]
  pdeR (L3V59_32450): cyclic di-GMP phosphodiesterase [K14051; EC 3.1.4.52]
  L3V59_41275: M4 family metallopeptidase [K20273]
  L3V59_26060: M36 family metallopeptidase [K20274]
  L3V59_30510: fucose-binding lectin II [K20277]
  L3V59_30505: fucose-binding lectin II [K20277]
  L3V59_36710: AMP-binding protein [K01897; EC 6.2.1.3]
  L3V59_37525: AMP-binding protein [K01897; EC 6.2.1.3]
  L3V59_02545: long-chain fatty acid--CoA ligase [K01897; EC 6.2.1.3]
  L3V59_08330: AMP-binding protein [K01897; EC 6.2.1.3]
  L3V59_14745: AMP-binding protein [K01897; EC 6.2.1.3]
  L3V59_40720: Crp/Fnr family transcriptional regulator [K10914]
  L3V59_14655: Crp/Fnr family transcriptional regulator [K10914]
  L3V59_14945: transcriptional repressor [K09823]
  L3V59_06390: IclR family transcriptional regulator [K20329]
  L3V59_38765: helix-turn-helix transcriptional regulator [K20330]
  L3V59_23860: helix-turn-helix transcriptional regulator [K20330]
  ribA (L3V59_23820): GTP cyclohydrolase II [K01497; EC 3.5.4.25]
  ribD (L3V59_04695): bifunctional diaminohydroxyphosphoribosylaminopyrimidine deaminase/5-amino-6-(5-phosphoribosylamino)uracil reductase RibD [K11752; EC 3.5.4.26, 1.1.1.193]
  L3V59_18960: DMT family transporter [K09936]
  L3V59_26005: DMT family transporter [K09936]
  L3V59_34945: efflux transporter outer membrane subunit [K18139]
  L3V59_38415: efflux transporter outer membrane subunit [K18139]
  L3V59_08870: efflux transporter outer membrane subunit [K18139]
  L3V59_14985: efflux transporter outer membrane subunit [K18139]
  L3V59_23040: efflux transporter outer membrane subunit [K18139]
  L3V59_23135: efflux transporter outer membrane subunit [K18139]
  L3V59_36660: efflux transporter outer membrane subunit [K18139]
  L3V59_41495: efflux transporter outer membrane subunit [K18139]
  L3V59_28655: peptide ABC transporter substrate-binding protein [K15580]
  L3V59_28650: ABC transporter permease subunit [K15581]
  L3V59_28645: ABC transporter permease subunit [K15582]
  L3V59_28640: ABC transporter ATP-binding protein [K15583]
  L3V59_28635: ATP-binding cassette domain-containing protein [K10823]
  L3V59_40295: ABC transporter substrate-binding protein [K02035]
  L3V59_41475: ABC transporter substrate-binding protein [K02035]
  L3V59_22780: ABC transporter substrate-binding protein [K02035]
  L3V59_40300: ABC transporter permease [K02033]
  L3V59_41470: ABC transporter permease [K02033]
  L3V59_22805: ABC transporter permease [K02033]
  L3V59_41465: ABC transporter permease [K02034]
  L3V59_22810: ABC transporter permease [K02034]
  L3V59_40310: ABC transporter ATP-binding protein [K02031]
  L3V59_41460: ABC transporter ATP-binding protein [K02031]
  L3V59_22815: ABC transporter ATP-binding protein [K02031]
  L3V59_22820: ABC transporter ATP-binding protein [K02032]
  yidC (L3V59_18030): membrane protein insertase YidC [K03217]
  L3V59_22610: S8 family peptidase [K14645; EC 3.4.21.-]
  secE (L3V59_01375): preprotein translocase subunit SecE [K03073]
  secG (L3V59_13195): preprotein translocase subunit SecG [K03075]
  secY (L3V59_01545): preprotein translocase subunit SecY [K03076]
  yajC (L3V59_03460): preprotein translocase subunit YajC [K03210]
  secA (L3V59_02650): preprotein translocase subunit SecA [K03070; EC 7.4.2.8]
  ftsY (L3V59_16155): signal recognition particle-docking protein FtsY [K03110]
  secB (L3V59_16385): protein-export chaperone SecB [K03071]
  ffh (L3V59_02770): signal recognition particle protein [K03106; EC 3.6.5.4]
  L3V59_31145: phospholipase C, phosphocholine-specific [K01114; EC 3.1.4.3]
  L3V59_39275: phospholipase C, phosphocholine-specific [K01114; EC 3.1.4.3]
  L3V59_06245: phospholipase C, phosphocholine-specific [K01114; EC 3.1.4.3]
  L3V59_17940: phospholipase C, phosphocholine-specific [K01114; EC 3.1.4.3]
  L3V59_20565: alkaline phosphatase family protein [K01114; EC 3.1.4.3]
  L3V59_21770: phosphoesterase [K01114; EC 3.1.4.3]
  L3V59_26960: phospholipase C, phosphocholine-specific [K01114; EC 3.1.4.3]
  L3V59_27690: phospholipase C, phosphocholine-specific [K01114; EC 3.1.4.3]
  L3V59_28615: phospholipase C, phosphocholine-specific [K01114; EC 3.1.4.3]
